# Coenzyme metabolism > iron-sulfur cluster assembly machinery > cytosolic CIA system > assembly phase

Organism: Solanum tuberosum
Source: MapMan bin assignment (Mercator4 v7, UniTato)

Coenzyme metabolism > iron-sulfur cluster assembly machinery > cytosolic CIA system > assembly phase > electron donor complex (3):
- Soltu.DM.02G025690
- Soltu.DM.03G033890
- Soltu.DM.08G021170

Coenzyme metabolism > iron-sulfur cluster assembly machinery > cytosolic CIA system > assembly phase > scaffold protein *(NBP35) (3):
Soltu.DM.12G003710, Soltu.DM.12G003720, Soltu.DM.12G003730

Coenzyme metabolism > iron-sulfur cluster assembly machinery > cytosolic CIA system > assembly phase > glutaredoxin maturation factor *(GRXS17) (2):
Soltu.DM.02G017770, Sotub02g021200

Coenzyme metabolism > iron-sulfur cluster assembly machinery > cytosolic CIA system > assembly phase > redox-dependent regulator *(BolA2) (1):
- Soltu.DM.11G008920

Identifier: 7.12.3.1
Parent bin: Coenzyme metabolism > iron-sulfur cluster assembly machinery > cytosolic CIA system
Child terms with annotated genes: Coenzyme metabolism > iron-sulfur cluster assembly machinery > cytosolic CIA system > assembly phase > electron donor complex (3); Coenzyme metabolism > iron-sulfur cluster assembly machinery > cytosolic CIA system > assembly phase > scaffold protein *(NBP35) (3); Coenzyme metabolism > iron-sulfur cluster assembly machinery > cytosolic CIA system > assembly phase > glutaredoxin maturation factor *(GRXS17) (2); Coenzyme metabolism > iron-sulfur cluster assembly machinery > cytosolic CIA system > assembly phase > redox-dependent regulator *(BolA2) (1)
